suberin monomers biosynthesis

Organism: Zea mays CML52
Source: MaizeGDB_E2P2_CML52 E2P2 pathway table (computationally predicted pathway/genome database)

Identifier: PWY-1121
Pathway class: Metabolic Clusters; Plant Cell Structures
Linked pathways: docosanoyl-CoA -> very long chain fatty acid biosynthesis II; palmitoyl-CoA -> palmitate biosynthesis II (bacteria and plants); oleoyl-CoA -> oleate biosynthesis I (plants); L-phenylalanine -> L-phenylalanine biosynthesis II
Evidence in the reference record: experimental
References: PMID 19525321

Summary (from the reference record of this pathway):
Suberin is a polymeric plant cell wall constituent mainly found in the epidermal tissues of underground plant parts. Suberin consists of two domains, a polyaromatic and a polyaliphatic domain. The polyaromatics are predominately located within the primary cell wall, and the polyaliphatics are located between the primary cell wall and the plasmalemma. The two domains are supposed to be cross-linked. The exact qualitative and quantitative composition of suberin monomers varies in different species. The major monomers found in the potato tuber polyaliphatics are ω-hydroxyacids (mainly 18-hydroxyoleate) and α,ω-diacids (mainly octadecenedioate). The monomers of the polyaromatics are hydroxycinnamic acids and derivatives. N-feruloyltyramine is a major aromatic monomer found in suberized potato tubers. In addition to the aromatics and aliphatics components, glycerol has been reported a major suberin component in potato. The role of glycerol is proposed to interlink aliphatic monomers, and possibly also to link polyaliphatics to polyaromatics, during suberin polymer assembly. The polymerization step of aromatic monomers has been shown to involve a peroxidase reaction. Note that the biosynthesis of suberin aliphatic monomers shares the same upstream reactions with cutin biosynthesis, and the biosynthesis of aromatics shares the same upstream reactions with lignin biosynthesis. Although both suberin and cutin contain aliphatic monomers, suberin differs from cutin by the chain length of aliphatic monomers, which can range from C16 to C32. The pathway depicted here represents the biosynthesis of the major suberin monomers, namely 18-hydroxyoleate, octadecenedioate, and N-feruloyltyramine, characterized in potato, as well as very long chain aliphatic monomers found in many plants.

Steps:
1. L-phenylalanine => trans-cinnamate + ammonium (EC 4.3.1.25, 4.3.1.24; PHENYLALANINE-AMMONIA-LYASE-RXN)
   no enzyme is linked to this step in the database
2. H+ + trans-cinnamate + dioxygen + NADPH => H2O + NADP+ + 4-coumarate (EC 1.14.13.11; TRANS-CINNAMATE-4-MONOOXYGENASE-RXN)
   no enzyme is linked to this step in the database
3. H+ + 4-coumarate + NADPH + dioxygen => trans-caffeate + H2O + NADP+ (EC 1.14.14.96; RXN-1103)
   no enzyme is linked to this step in the database
4. trans-caffeate + coenzyme A + ATP => (E)-caffeoyl-CoA + AMP + diphosphate (EC 6.2.1.12; RXN-1126)
   enzyme: 4-coumarate--CoA ligase, encoded by Zm00019ab002810, Zm00019ab004830, Zm00019ab039870, Zm00019ab047760, Zm00019ab168230, Zm00019ab177750, Zm00019ab223530, Zm00019ab286520, Zm00019ab375990, Zm00019ab389720
5. S-adenosyl-L-methionine + (E)-caffeoyl-CoA => H+ + feruloyl-CoA + S-adenosyl-L-homocysteine (EC 2.1.1.104; CAFFEOYL-COA-O-METHYLTRANSFERASE-RXN)
   enzyme: caffeoyl-CoA O-methyltransferase, encoded by Zm00019ab098740, Zm00019ab189430, Zm00019ab189440, Zm00019ab252720, Zm00019ab261170, Zm00019ab362980, Zm00019ab402670
6. S-adenosyl-L-methionine + trans-caffeate => H+ + ferulate + S-adenosyl-L-homocysteine (EC 2.1.1.68; RXN-1104)
   enzyme: caffeate O-methyltransferase, encoded by Zm00019ab162700
   follows step 3
7. ferulate + ATP + coenzyme A => feruloyl-CoA + AMP + diphosphate (EC 6.2.1.34; 6.2.1.34-RXN)
   no enzyme is linked to this step in the database
8. feruloyl-CoA + tyramine => H+ + N-feruloyltyramine + coenzyme A (EC 2.3.1.110; TYRAMINE-N-FERULOYLTRANSFERASE-RXN)
   no enzyme is linked to this step in the database
   follows step 5
9. oleoyl-CoA + H2O => H+ + oleate + coenzyme A (EC 3.1.2.2; RXN-9666)
   enzyme: palmitoyl-CoA hydrolase, encoded by Zm00019ab100020, Zm00019ab137710, Zm00019ab415510
10. oleate + dioxygen + a reduced [NADPH-hemoprotein reductase] => 18-hydroxyoleate + an oxidized [NADPH-hemoprotein reductase] + H2O (EC 1.14.14.80; RXN-16400)
   no enzyme is linked to this step in the database
11. 18-hydroxyoleate + NADP+ => 18-oxo-oleate + NADPH + H+ (EC 1.1.1; RXN-16416)
   no enzyme is linked to this step in the database
12. 18-oxo-oleate + NADP+ + H2O => α,ω-9Z-octadecenedioate + NADPH + 2 H+ (EC 1.2.1; RXN-16417)
   no enzyme is linked to this step in the database
13. α,ω-9Z-octadecenedioate + coenzyme A + ATP => ω-carboxy-(9Z)-octadec-9-enoyl-CoA + diphosphate + AMP (EC 6.2.1.3; RXN-16418)
   no enzyme is linked to this step in the database
14. palmitoyl-CoA + H2O => H+ + palmitate + coenzyme A (EC 3.1.2.2; PALMITOYL-COA-HYDROLASE-RXN)
   no enzyme is linked to this step in the database
15. palmitate + dioxygen + a reduced [NADPH-hemoprotein reductase] => 16-hydroxypalmitate + an oxidized [NADPH-hemoprotein reductase] + H2O (EC 1.14.14.80; RXN-16398)
   no enzyme is linked to this step in the database
16. 16-hydroxypalmitate + coenzyme A + ATP => 16-hydroxypalmitoyl-CoA + diphosphate + AMP (EC 6.2.1.3; RXN-16389)
   enzyme: long-chain-fatty-acid--CoA ligase, encoded by Zm00019ab080590, Zm00019ab080620, Zm00019ab090760, Zm00019ab115340, Zm00019ab143760, Zm00019ab147570, Zm00019ab148860, Zm00019ab185810, Zm00019ab186530, Zm00019ab190890, Zm00019ab191950, Zm00019ab191960, Zm00019ab352900, Zm00019ab364050, Zm00019ab375990, Zm00019ab391350, Zm00019ab394380, Zm00019ab397940, Zm00019ab403690, Zm00019ab420260
17. docosanoyl-CoA + NADPH + dioxygen + H+ => 22-hydroxy-docosanoyl-CoA + NADP+ + H2O (EC 1.14.13; RXN-12155)
   no enzyme is linked to this step in the database
18. 22-hydroxy-docosanoyl-CoA + NADP+ => 22-oxo-docosanoyl-CoA + NADPH + H+ (EC 1.1.1; RXN-12156)
   no enzyme is linked to this step in the database
19. 22-oxo-docosanoyl-CoA + NADP+ + H2O => 22-carboxy-docosanoyl-CoA + NADPH + 2 H+ (EC 1.2.1; RXN-12157)
   no enzyme is linked to this step in the database

Genes (40): Zm00019ab002810, Zm00019ab004830, Zm00019ab039870, Zm00019ab047760, Zm00019ab168230, Zm00019ab177750, Zm00019ab223530, Zm00019ab286520, Zm00019ab375990, Zm00019ab389720, Zm00019ab098740, Zm00019ab189430, Zm00019ab189440, Zm00019ab252720, Zm00019ab261170, Zm00019ab362980, Zm00019ab402670, Zm00019ab162700, Zm00019ab100020, Zm00019ab137710, Zm00019ab415510, Zm00019ab080590, Zm00019ab080620, Zm00019ab090760, Zm00019ab115340, Zm00019ab143760, Zm00019ab147570, Zm00019ab148860, Zm00019ab185810, Zm00019ab186530, Zm00019ab190890, Zm00019ab191950, Zm00019ab191960, Zm00019ab352900, Zm00019ab364050, Zm00019ab391350, Zm00019ab394380, Zm00019ab397940, Zm00019ab403690, Zm00019ab420260
